Vancomycin resistance - Borrelia maritima
KEGG pathway bmat01502
Organism: Borrelia maritima (Prokaryotes > Bacteria > Spirochaetota > Borreliella)
Derived from the reference map by orthology, which does not show that the pathway is active here.
Only part of this genome's gene assignments is listed here.
Class: Human Diseases > Drug resistance: antimicrobial

Vancomycin (VCM) is a glycopeptide antibiotic agent that inhibits the synthesis of peptidolgycan in the production of bacterial cell walls. It is active in most Gram-positive bacteria and acts by binding to the D-Ala-D-Ala C-terminus of pentapeptide, thus blocking the addition of subunits to the peptidoglycan backbone. The resistance to VCM was first described among enterococci in the late 1980s in Europe. Subsequently, vancomycin-resistant enteococci (VRE) have been observed in many countries. The genes encoding resistance are carried on plasmids that can tranfer themselves from cell to cell and on tranponsons that can jump from plamids to the chromosome. Up to now, at least six resistance operon types are characterized, namely VanA, VanB, VanC, VanD, VanE and VanG. The VanA and VanB operons are detected on plasmids or in the chromosome, whereas the rest are found in the chromosome. In addition, Streptomyces, which is non-pathogenic, non-glycopeptide-producing actinomycete, also shows high-level resistance to VCM. In Streptomyces, novel genes (vanK and vanJ) are characterized with no counterparts found in the resistance clusters of pathogenic bacteria. The expression of vancomycin resistance pathway is induced by the VanS-VanR two component system, and D-Ala-D-Lac or D-Ala-D-Ser dipsipeptides are formed in place of D-Ala-D-Ala dipeptide. Thus, VCM cannot bind to pentadepsipeptide[D-Lac] or pentadepsipeptide[D-Ser]. The D-Ala-D-Lac variation shows high levels of resistance to VCM, especially in VanA type, wheras the D-Ala-D-Ser variation shows low levels of resistance. The modified pepidoglycan can interact with cross-linking enzymes (PBPs), thus cell wall is successfully formed.

[Genes]
- alr (DB723_00770): alanine racemase [K01775; EC 5.1.1.1]
- murG (DB723_03865): UDP-N-acetylglucosamine--N-acetylmuramyl-(pentapeptide) pyrophosphoryl-undecaprenol N-acetylglucosamine transferase [K02563; EC 2.4.1.227]
